Cellular respiration > tricarboxylic acid cycle > 2-oxoglutarate dehydrogenase complex
Eucalyptus grandis, MapMan bin assignment (PLAZA 5.0)

Identifier: 2.3.4
Parent bin: Cellular respiration > tricarboxylic acid cycle
Child terms with annotated genes: Cellular respiration > tricarboxylic acid cycle > 2-oxoglutarate dehydrogenase complex > component E1 (1); Cellular respiration > tricarboxylic acid cycle > 2-oxoglutarate dehydrogenase complex > component E2 (1); Cellular respiration > tricarboxylic acid cycle > 2-oxoglutarate dehydrogenase complex > dihydrolipoamide dehydrogenase component E3 (1)

Cellular respiration > tricarboxylic acid cycle > 2-oxoglutarate dehydrogenase complex > component E1 (1):
LOC104453156

Cellular respiration > tricarboxylic acid cycle > 2-oxoglutarate dehydrogenase complex > component E2 (1):
LOC104441560

Cellular respiration > tricarboxylic acid cycle > 2-oxoglutarate dehydrogenase complex > dihydrolipoamide dehydrogenase component E3 (1):
- LOC104415266 (dihydrolipoyl dehydrogenase 1, mitochondrial)
